MapMan bin: Carbohydrate metabolism > nucleotide sugar biosynthesis > GDP-D-mannose biosynthesis
Species: Solanum lycopersicum
Database: MapMan bin assignment (PLAZA 5.0)
Identifier: 3.13.1
Parent bin: Carbohydrate metabolism > nucleotide sugar biosynthesis
Child terms with annotated genes: Carbohydrate metabolism > nucleotide sugar biosynthesis > GDP-D-mannose biosynthesis > GDP-D-mannose pyrophosphorylase (VTC1) (3); Carbohydrate metabolism > nucleotide sugar biosynthesis > GDP-D-mannose biosynthesis > GDP-D-mannose pyrophosphorylase activator (KONJAC) (1); Carbohydrate metabolism > nucleotide sugar biosynthesis > GDP-D-mannose biosynthesis > GDP-D-mannose pyrophosphohydrolase (NUDT9) (1)

Carbohydrate metabolism > nucleotide sugar biosynthesis > GDP-D-mannose biosynthesis > GDP-D-mannose pyrophosphorylase (VTC1) (3):
- GMP (GDP-mannose pyrophosphorylase)
- LOC101248982 (mannose-1-phosphate guanylyltransferase 1)
- LOC101257102 (mannose-1-phosphate guanylyltransferase 1-like)

Carbohydrate metabolism > nucleotide sugar biosynthesis > GDP-D-mannose biosynthesis > GDP-D-mannose pyrophosphorylase activator (KONJAC) (1):
LOC101258640

Carbohydrate metabolism > nucleotide sugar biosynthesis > GDP-D-mannose biosynthesis > GDP-D-mannose pyrophosphohydrolase (NUDT9) (1):
LOC101259608
